MapMan bin: Protein biosynthesis > ribosome biogenesis > small ribosomal subunit (SSU) > SSU proteome > component RPS13
Species: Cardamine hirsuta
Database: MapMan bin assignment (PLAZA 5.0)
Identifier: 17.1.3.1.14
Parent bin: Protein biosynthesis > ribosome biogenesis > small ribosomal subunit (SSU) > SSU proteome

Genes assigned to this bin (2):
- CARHR171160
- CARHR248140
